Pathway: Lysine biosynthesis - Burkholderia diffusa
KEGG pathway bdf00300
Organism: Burkholderia diffusa (Prokaryotes > Bacteria > Betaproteobacteria > Burkholderia)
Projected from a reference pathway through KEGG orthologs, so not all of it need apply to this organism.
Class: Metabolism > Amino acid metabolism

Lysine biosynthesis, succinyl-DAP pathway, aspartate => lysine (module M00016, complete in this genome):
1. L-Aspartate => 4-Phospho-L-aspartate. ATP + L-Aspartate <=> ADP + 4-Phospho-L-aspartate (R00480, EC 2.7.2.4). Catalysed by aspartate kinase: WI26_09900.
2. 4-Phospho-L-aspartate => L-Aspartate 4-semialdehyde. L-Aspartate 4-semialdehyde + Orthophosphate + NADP+ <=> 4-Phospho-L-aspartate + NADPH + H+ (R02291, EC 1.2.1.11). Catalysed by aspartate-semialdehyde dehydrogenase: WI26_18540.
3. L-Aspartate 4-semialdehyde => (2S,4S)-4-Hydroxy-2,3,4,5-tetrahydrodipicolinate. L-Aspartate 4-semialdehyde + Pyruvate <=> (2S,4S)-4-Hydroxy-2,3,4,5-tetrahydrodipicolinate + H2O (R10147, EC 4.3.3.7). Catalysed by 4-hydroxy-tetrahydrodipicolinate synthase: WI26_06620, WI26_10000, WI26_14205, WI26_24215.
4. (2S,4S)-4-Hydroxy-2,3,4,5-tetrahydrodipicolinate => 2,3,4,5-Tetrahydrodipicolinate. 2,3,4,5-Tetrahydrodipicolinate + NAD+ + H2O <=> (2S,4S)-4-Hydroxy-2,3,4,5-tetrahydrodipicolinate + NADH + H+ (R04198, EC 1.17.1.8). Catalysed by 4-hydroxy-tetrahydrodipicolinate reductase: WI26_02760, WI26_23200. Alternatively: 2,3,4,5-Tetrahydrodipicolinate + NADP+ + H2O <=> (2S,4S)-4-Hydroxy-2,3,4,5-tetrahydrodipicolinate + NADPH + H+ (R04199, EC 1.17.1.8). Catalysed by 4-hydroxy-tetrahydrodipicolinate reductase: WI26_02760, WI26_23200.
5. 2,3,4,5-Tetrahydrodipicolinate => N-Succinyl-2-L-amino-6-oxoheptanedioate. Succinyl-CoA + 2,3,4,5-Tetrahydrodipicolinate + H2O <=> CoA + N-Succinyl-2-L-amino-6-oxoheptanedioate (R04365, EC 2.3.1.117). Catalysed by 2,3,4,5-tetrahydropyridine-2,6-dicarboxylate N-succinyltransferase: WI26_09630.
6. N-Succinyl-2-L-amino-6-oxoheptanedioate <=> N-Succinyl-LL-2,6-diaminoheptanedioate. N-Succinyl-LL-2,6-diaminoheptanedioate + 2-Oxoglutarate <=> N-Succinyl-2-L-amino-6-oxoheptanedioate + L-Glutamate (R04475, EC 2.6.1.17). Catalysed by acetylornithine/N-succinyldiaminopimelate aminotransferase: argD (WI26_12030); N-succinyldiaminopimelate aminotransferase: WI26_09625.
7. N-Succinyl-LL-2,6-diaminoheptanedioate => LL-2,6-Diaminoheptanedioate. N-Succinyl-LL-2,6-diaminoheptanedioate + H2O <=> Succinate + LL-2,6-Diaminoheptanedioate (R02734, EC 3.5.1.18). Catalysed by succinyl-diaminopimelate desuccinylase: WI26_09640.
8. LL-2,6-Diaminoheptanedioate <=> meso-2,6-Diaminoheptanedioate (R02735, EC 5.1.1.7). Catalysed by diaminopimelate epimerase: WI26_14940.
9. meso-2,6-Diaminoheptanedioate => L-Lysine. meso-2,6-Diaminoheptanedioate <=> L-Lysine + CO2 (R00451, EC 4.1.1.20). Catalysed by diaminopimelate decarboxylase: WI26_23525.

Further reactions:
  2-Oxoadipate <=> L-2-Aminoadipate. L-2-Aminoadipate + 2-Oxoglutarate <=> 2-Oxoadipate + L-Glutamate (R01939, EC 2.6.1.39). Catalysed by 2-aminoadipate transaminase: WI26_11405, WI26_16690.
  meso-2,6-Diaminoheptanedioate => UDP-N-acetylmuramoyl-L-alanyl-gamma-D-glutamyl-meso-2,6-diaminopimelate. ATP + UDP-N-acetylmuramoyl-L-alanyl-D-glutamate + meso-2,6-Diaminoheptanedioate <=> ADP + Orthophosphate + UDP-N-acetylmuramoyl-L-alanyl-gamma-D-glutamyl-meso-2,6-diaminopimelate (R02788, EC 6.3.2.13). Catalysed by UDP-N-acetylmuramoyl-L-alanyl-D-glutamate--2,6-diaminopimelate ligase: WI26_02315.
  UDP-N-acetylmuramoyl-L-alanyl-gamma-D-glutamyl-meso-2,6-diaminopimelate => UDP-N-acetylmuramoyl-L-alanyl-D-glutamyl-6-carboxy-L-lysyl-D-alanyl-D-alanine. ATP + UDP-N-acetylmuramoyl-L-alanyl-gamma-D-glutamyl-meso-2,6-diaminopimelate + D-Alanyl-D-alanine <=> ADP + Orthophosphate + UDP-N-acetylmuramoyl-L-alanyl-D-glutamyl-6-carboxy-L-lysyl-D-alanyl-D-alanine (R04617, EC 6.3.2.10). Catalysed by UDP-N-acetylmuramoyl-tripeptide--D-alanyl-D-alanine ligase: WI26_02320.
  L-Homoserine <=> L-Aspartate 4-semialdehyde. L-Homoserine + NAD+ <=> L-Aspartate 4-semialdehyde + NADH + H+ (R01773, EC 1.1.1.3). Catalysed by homoserine dehydrogenase: WI26_08785.
  L-Homoserine <=> L-Aspartate 4-semialdehyde. L-Homoserine + NADP+ <=> L-Aspartate 4-semialdehyde + NADPH + H+ (R01775, EC 1.1.1.3). Catalysed by homoserine dehydrogenase: WI26_08785.

Modules complete in this genome:
  Lysine biosynthesis, succinyl-DAP pathway, aspartate => lysine (M00016)
